# ABC transporters - Gasterosteus aculeatus (three-spined stickleback)
KEGG pathway gat02010
Organism: Gasterosteus aculeatus (three-spined stickleback) (Eukaryotes > Animals > Fishes > other Teleostei)
Projected from a reference pathway through KEGG orthologs, so not all of it need apply to this organism.
Class: Environmental Information Processing > Membrane transport

Genes:
* cftr (120809893): LOW QUALITY PROTEIN: cystic fibrosis transmembrane conductance regulator [K05031; EC 5.6.1.6]
* 120812315: ATP-binding cassette sub-family C member 8-like isoform X1 [K05032]
* abcc9 (120817500): LOW QUALITY PROTEIN: ATP-binding cassette sub-family C member 9 [K05033]
* abca1b (120817300): phospholipid-transporting ATPase ABCA1b isoform X1 [K05641]
* 120822748: phospholipid-transporting ATPase ABCA1-like [K05641]
* abca7 (120823593): phospholipid-transporting ATPase ABCA1 isoform X1 [K05641]
* 120824562: LOW QUALITY PROTEIN: phospholipid-transporting ATPase ABCA1-like [K05641]
* abca2 (120830720): ATP-binding cassette, subfamily A (ABC1), member 2 [K05642]
* abca3b (120827632): ATP-binding cassette, subfamily A (ABC1), member 3 [K05643]
* abca4a (120811647): ATP-binding cassette, subfamily A (ABC1), member 4 [K05644]
* 120815980: ATP-binding cassette, subfamily A (ABC1), member 4 [K05644]
* abca12 (120833727): ATP-binding cassette, subfamily A (ABC1), member 12 [K05646]
* abca5 (120819630): ATP-binding cassette, subfamily A (ABC1), member 5 [K05648]
* tap1 (120810165): antigen peptide transporter 1 [K05653; EC 7.4.2.14]
* tap2t (120819592): antigen peptide transporter 2 isoform X1 [K05654; EC 7.4.2.14]
* 120825974: antigen peptide transporter 2-like isoform X1 [K05654; EC 7.4.2.14]
* 120825975: antigen peptide transporter 2-like isoform X1 [K05654; EC 7.4.2.14]
* 120825976: antigen peptide transporter 2-like isoform X1 [K05654; EC 7.4.2.14]
* 120825978: antigen peptide transporter 2-like isoform X1 [K05654; EC 7.4.2.14]
* 120825979: antigen peptide transporter 2-like isoform X1 [K05654; EC 7.4.2.14]
* 120826741: ATP-binding cassette sub-family B member 9-like [K05654; EC 7.4.2.14]
* abcb8 (120815975): ATP-binding cassette, subfamily B (MDR/TAP), member 8 [K05655]
* abcb9 (120830985): ATP-binding cassette, subfamily B (MDR/TAP), member 9 [K05656]
* abcb10 (120811869): ATP-binding cassette, subfamily B (MDR/TAP), member 10 [K05657]
* abcb4 (120810334): ATP-binding cassette, sub-family B (MDR/TAP), member 4 isoform X1 [K05658; EC 7.6.2.2]
* abcb6a (120825703): ATP-binding cassette, subfamily B (MDR/TAP), member 6 [K05661]
* abcb6b (120833602): ATP-binding cassette, subfamily B (MDR/TAP), member 6 [K05661]
* abcb7 (120817109): ATP-binding cassette, subfamily B (MDR/TAP), member 7 [K05662]
* abcb11b (120826953): bile salt export pump [K05664]
* abcb11a (120834514): bile salt export pump [K05664]
* 120810369: LOW QUALITY PROTEIN: multidrug resistance-associated protein 1-like [K05665; EC 7.6.2.3]
* abcc6a (120824748): multidrug resistance-associated protein 1 [K05665; EC 7.6.2.3]
* abcc1 (120828518): multidrug resistance-associated protein 1 isoform X1 [K05665; EC 7.6.2.3]
* abcc2 (120820192): ATP-binding cassette, subfamily C (CFTR/MRP), member 2 [K05666]
* abcc3 (120818904): ATP-binding cassette, subfamily C (CFTR/MRP), member 3 [K05667]
* wu:fb13g09 (120817863): ATP-binding cassette, subfamily C (CFTR/MRP), member 5 [K05668]
* abcc12 (120812034): ATP-binding cassette, subfamily C (CFTR/MRP), member 12 [K05672]
* 120820705: multidrug resistance-associated protein 4-like isoform X1 [K05673]
* 120820716: multidrug resistance-associated protein 4-like isoform X1 [K05673]
* abcc10 (120824576): ATP-binding cassette, subfamily C (CFTR/MRP), member 10 [K05674]
* 120814240: ATP-binding cassette sub-family D member 1-like [K05675; EC 7.6.2.4]
* 120817731: ATP-binding cassette sub-family D member 2-like [K05676; EC 7.6.2.4]
* 120811347: ATP-binding cassette sub-family D member 3-like isoform X1 [K05677; EC 7.6.2.4]
* abcd4 (120808493): ATP-binding cassette sub-family D member 4 isoform X1 [K05678; EC 7.6.2.8]
* abcg4a (120821524): ATP-binding cassette, subfamily G (WHITE), member 4 [K05680]
* 120828994: ATP-binding cassette, subfamily G (WHITE), member 4 [K05680]
* abcg2a (120822355): broad substrate specificity ATP-binding cassette transporter ABCG2 [K05681]
* abcg2d (120824948): broad substrate specificity ATP-binding cassette transporter ABCG2d [K05681]
* abcg2b (120825020): broad substrate specificity ATP-binding cassette transporter ABCG2b isoform X1 [K05681]
* abcg5 (120820678): ATP-binding cassette, subfamily G (WHITE), member 5 (sterolin 1) [K05683]
* abcg8 (120820677): ATP-binding cassette, subfamily G (WHITE), member 8 (sterolin 2) [K05684]
